Polypeptide chain elongation in Roseovarius aestuarii

Class: Protein biosynthesis. Proteins placed by automatic annotation (unreviewed entries).

Other members. Genes: efp (ROA7745_03272, A0A1X7BVA8)
